Path2Models BMID000000140564: One carbon pool by folate
Organism: Phytophthora infestans (strain T30-4)
22 reactions and 11 genes.
The model assigns no subsystems; reactions are grouped by the KEGG pathway of their KEGG reaction, so a group may be only a fragment of its pathway. Arrows are two-way because the pipeline did not curate directions.

- (6R)-5,10-methylenetetrahydrofolate + dUMP <-> dTMP + dihydrofolate(2-) in the intracellular. 5,10-Methylenetetrahydrofolate:dUMP C-methyltransferase (EC 2.1.1.45), encoded by PITG_06749.
- H(+) + NADH(2-) + dihydrofolate(2-) <-> (6S)-5,6,7,8-tetrahydrofolate + NAD(+) in the intracellular. 5,6,7,8-tetrahydrofolate:NAD+ oxidoreductase (EC 1.5.1.3), encoded by PITG_06749.
- (6R)-5,10-methylenetetrahydrofolate + NAD(+) <-> NADH(2-) + (6R)-5,10-methenyltetrahydrofolate in the intracellular. 5,10-methylenetetrahydrofolate:NAD+ oxidoreductase (EC 1.5.1.15, 1.5.1.5), encoded by PITG_18545.
- H(+) + ATP + 5-Formyltetrahydrofolate <-> H(+) + (6R)-5,10-methenyltetrahydrofolate + ADP + phosphate in the intracellular. 5-Formyltetrahydrofolate cyclo-ligase (ADP-forming) (EC 6.3.3.2), encoded by PITG_15831.
- H2O + (6R)-5,10-methenyltetrahydrofolate <-> H(+) + 5-Formyltetrahydrofolate in the intracellular. S-Aminomethyldihydrolipoylprotein:(6S)-tetrahydrofolate aminomethyltransferase (ammonia-forming) (EC 2.1.2.10), encoded by PITG_15321.
- (6R)-5,10-methylenetetrahydrofolate + NADP(+) <-> (6R)-5,10-methenyltetrahydrofolate + NADPH in the intracellular. 5,10-methylenetetrahydrofolate:NADP+ oxidoreductase (EC 1.5.1.5), encoded by PITG_18545.
- H(+) + NADH(2-) + folate <-> dihydrofolate(2-) + NAD(+) in the intracellular. dihydrofolate:NAD+ oxidoreductase (EC 1.5.1.3), encoded by PITG_06749.
- H(+) + dihydrofolate(2-) + NADPH <-> NADP(+) + (6S)-5,6,7,8-tetrahydrofolate in the intracellular. 5,6,7,8-tetrahydrofolate:NADP+ oxidoreductase (EC 1.5.1.3), encoded by PITG_06749.
- H(+) + NADPH + folate <-> dihydrofolate(2-) + NADP(+) in the intracellular. dihydrofolate:NADP+ oxidoreductase (EC 1.5.1.3), encoded by PITG_06749.
- H(+) + (6R)-5,10-methylenetetrahydrofolate + NADPH <-> 5-methyltetrahydrofolate(2-) + NADP(+) in the intracellular. 5-methyltetrahydrofolate:NADP+ oxidoreductase (EC 1.5.1.20, 1.7.99.5), encoded by PITG_05377.
- L-methionine zwitterion + (6S)-5,6,7,8-tetrahydrofolate <-> homocysteine zwitterion + 5-methyltetrahydrofolate(2-) in the intracellular. 5-Methyltetrahydrofolate:L-homocysteine S-methyltransferase (EC 2.1.1.13, 2.1.1.14), encoded by PITG_01804.
- H(+) + NADH(2-) + (6R)-5,10-methylenetetrahydrofolate <-> 5-methyltetrahydrofolate(2-) + NAD(+) in the intracellular. 5-methyltetrahydrofolate:NAD+ oxidoreductase (EC 1.5.1.20), encoded by PITG_05377.
- 2 H(+) + 2 reduced ferredoxin + (6R)-5,10-methylenetetrahydrofolate <-> 2 oxidized ferredoxin + 5-methyltetrahydrofolate(2-) in the intracellular. 5-methyltetrahydrofolate:ferredoxin oxidoreductase (EC 1.5.7.1), encoded by PITG_05377.
- 2 H(+) + 2 NADH(2-) + folate <-> (6S)-5,6,7,8-tetrahydrofolate + 2 NAD(+) in the intracellular. 5,6,7,8-tetrahydrofolate:NAD+ oxidoreductase (EC 1.5.1.3), encoded by PITG_06749.
- 10-formyltetrahydrofolate(2-) + 5-amino-1-(5-phospho-D-ribosyl)imidazole-4-carboxamide(2-) <-> 5-formamido-1-(5-phospho-D-ribosyl)imidazole-4-carboxamide(2-) + (6S)-5,6,7,8-tetrahydrofolate in the intracellular. 10-Formyltetrahydrofolate:5'-phosphoribosyl-5-amino-4-imidazolecarboxamide formyltransferase (EC 2.1.2.3), encoded by PITG_00571 or PITG_00543.
- (6R)-5,10-methylenetetrahydrofolate + H2O + glycine <-> L-serine + (6S)-5,6,7,8-tetrahydrofolate in the intracellular. 5,10-Methylenetetrahydrofolate:glycine hydroxymethyltransferase (EC 2.1.2.1), encoded by PITG_06427 or PITG_14696 or PITG_15321.
- NH4(+) + dihydrolipoylprotein + (6R)-5,10-methylenetetrahydrofolate <-> (6S)-5,6,7,8-tetrahydrofolate + S(8)-aminomethyldihydrolipoylprotein in the intracellular. S-aminomethyldihydrolipoylprotein:(6S)-tetrahydrofolate aminomethyltransferase (ammonia-forming) (EC 2.1.2.10), encoded by PITG_15321 or PITG_06427 or PITG_14696.
- (6S)-5,6,7,8-tetrahydrofolate + N-formylmethionyl-tRNA(fMet) <-> 10-formyltetrahydrofolate(2-) + Met-tRNA(Met) in the intracellular. 10-Formyltetrahydrofolate:L-methionyl-tRNA N-formyltransferase (EC 2.1.2.9), encoded by PITG_08205.
- ATP + formate + (6S)-5,6,7,8-tetrahydrofolate <-> 10-formyltetrahydrofolate(2-) + ADP + phosphate in the intracellular. Formate:tetrahydrofolate ligase (ADP-forming) (EC 3.5.4.9, 6.3.4.3), encoded by PITG_00543 or PITG_00571.
- H(+) + N(2)-formyl-N(1)-(5-phospho-D-ribosyl)glycinamide(2-) + (6S)-5,6,7,8-tetrahydrofolate <-> 10-formyltetrahydrofolate(2-) + N(1)-(5-phospho-D-ribosyl)glycinamide(1-) in the intracellular. 10-Formyltetrahydrofolate:5'-phosphoribosylglycinamide formyltransferase (EC 2.1.2.2), encoded by PITG_00543 or PITG_00571.
- 2 H(+) + 2 NADPH + folate <-> 2 NADP(+) + (6S)-5,6,7,8-tetrahydrofolate in the intracellular. 5,6,7,8-tetrahydrofolate:NADP+ oxidoreductase (EC 1.5.1.3), encoded by PITG_06749.
- D-alanine zwitterion + (6R)-5,10-methylenetetrahydrofolate + H2O <-> 2-methylserine zwitterion + (6S)-5,6,7,8-tetrahydrofolate in the intracellular. 5,10-Methylenetetrahydrofolate:D-alanine 2-hydroxymethyltransferase (EC 2.1.2.7), encoded by PITG_06427 or PITG_14696 or PITG_15321.

Genes: PITG_00571, PITG_00543, PITG_06749, PITG_06427, PITG_14696, PITG_15321, PITG_01804, PITG_18545, PITG_05377, PITG_15831, PITG_08205